Pathway: Monobactam biosynthesis - Petrimonas mucosa
KEGG pathway pmuc00261
Organism: Petrimonas mucosa (Prokaryotes > Bacteria > Bacteroidota > Petrimonas)
The steps and any description are KEGG's general ones. This genome's genes are matched to them by orthology.
Class: Metabolism > Biosynthesis of other secondary metabolites

[Reactions]
* L-Aspartate => 4-Phospho-L-aspartate. ATP + L-Aspartate <=> ADP + 4-Phospho-L-aspartate (R00480, EC 2.7.2.4). Catalysed by aspartate kinase: ask (ING2E5A_3055); bifunctional aspartokinase / homoserine dehydrogenase 1: thrA (ING2E5A_0097).
* Pyruvate + L-Aspartate 4-semialdehyde => (2S,4S)-4-Hydroxy-2,3,4,5-tetrahydrodipicolinate. L-Aspartate 4-semialdehyde + Pyruvate <=> (2S,4S)-4-Hydroxy-2,3,4,5-tetrahydrodipicolinate + H2O (R10147, EC 4.3.3.7). Catalysed by 4-hydroxy-tetrahydrodipicolinate synthase: dapA_3 (ING2E5A_2488).
* (2S,4S)-4-Hydroxy-2,3,4,5-tetrahydrodipicolinate => 2,3,4,5-Tetrahydrodipicolinate. 2,3,4,5-Tetrahydrodipicolinate + NAD+ + H2O <=> (2S,4S)-4-Hydroxy-2,3,4,5-tetrahydrodipicolinate + NADH + H+ (R04198, EC 1.17.1.8). Catalysed by 4-hydroxy-tetrahydrodipicolinate reductase: dapB (ING2E5A_0638).
* (2S,4S)-4-Hydroxy-2,3,4,5-tetrahydrodipicolinate => 2,3,4,5-Tetrahydrodipicolinate. 2,3,4,5-Tetrahydrodipicolinate + NADP+ + H2O <=> (2S,4S)-4-Hydroxy-2,3,4,5-tetrahydrodipicolinate + NADPH + H+ (R04199, EC 1.17.1.8). Catalysed by 4-hydroxy-tetrahydrodipicolinate reductase: dapB.

[Other genes on the map]
* asd (ING2E5A_0192): Aspartate-semialdehyde dehydrogenase [K00133; EC 1.2.1.11]
